MapMan bin: Cell cycle organisation > cytokinesis > endoplasmic reticulum (ER) reorganisation > ER-associated protein (Reticulon)
Species: Phyllostachys edulis
Database: MapMan bin assignment (PLAZA 5.0)
Identifier: 13.4.5.1
Parent bin: Cell cycle organisation > cytokinesis > endoplasmic reticulum (ER) reorganisation

Genes assigned to this bin (28):
PH02Gene24168, PH02Gene39991, PH02Gene39909, PH02Gene32465, PH02Gene08255, PH02Gene50339, PH02Gene44880, PH02Gene01445, PH02Gene12423, PH02Gene22127, PH02Gene42877, PH02Gene07692, PH02Gene46861, PH02Gene30238, PH02Gene13472, PH02Gene06593, PH02Gene34606, PH02Gene10873, PH02Gene07926, PH02Gene32008, PH02Gene20594, PH02Gene23402, PH02Gene47172, PH02Gene04114, PH02Gene00363,
PH02Gene45453, PH02Gene24848, PH02Gene09610
